Cytoskeleton organisation > microtubular network > microtubule dynamics > microtubule (MT) plus-end-tracking
Prasinoderma coloniale, MapMan bin assignment (PLAZA 5.0)

Identifier: 20.1.5.1
Parent bin: Cytoskeleton organisation > microtubular network > microtubule dynamics
Child terms with annotated genes: Cytoskeleton organisation > microtubular network > microtubule dynamics > microtubule (MT) plus-end-tracking > MT plus-end-tracking protein (EB1) (1); Cytoskeleton organisation > microtubular network > microtubule dynamics > microtubule (MT) plus-end-tracking > MT plus-end-tracking protein (SPR1) (1)

Cytoskeleton organisation > microtubular network > microtubule dynamics > microtubule (MT) plus-end-tracking > MT plus-end-tracking protein (EB1) (1):
PRCOL_00006874

Cytoskeleton organisation > microtubular network > microtubule dynamics > microtubule (MT) plus-end-tracking > MT plus-end-tracking protein (SPR1) (1):
PRCOL_00003810
